A KEGG organism pathway
Organism: Sphingomonas cannabina (Prokaryotes > Bacteria > Alphaproteobacteria > Sphingomonas)
The steps and any description are KEGG's general ones. This genome's genes are matched to them by orthology.

Reaction sequence 1 (genes listed for only part of it)
1) Palmitoyl-CoA => trans-Hexadec-2-enoyl-CoA. Palmitoyl-CoA + FAD <=> trans-Hexadec-2-enoyl-CoA + FADH2 (R01279, EC 1.3.8.7). Catalysed by acyl-CoA dehydrogenase: LZK98_12700, LZK98_12740.
2) trans-Hexadec-2-enoyl-CoA <=> (S)-3-Hydroxyhexadecanoyl-CoA. (S)-3-Hydroxyhexadecanoyl-CoA <=> trans-Hexadec-2-enoyl-CoA + H2O (R04738, EC 4.2.1.17). Catalysed by enoyl-CoA hydratase: LZK98_18360.
3) (S)-3-Hydroxyhexadecanoyl-CoA <=> 3-Oxopalmitoyl-CoA. (S)-3-Hydroxyhexadecanoyl-CoA + NAD+ <=> 3-Oxopalmitoyl-CoA + NADH + H+ (R04737, EC 1.1.1.35). Catalysed by 3-hydroxyacyl-CoA dehydrogenase: LZK98_12690.
4) 3-Oxopalmitoyl-CoA <=> Tetradecanoyl-CoA + Acetyl-CoA. Reaction R03991. No gene is listed for this step.
5) Tetradecanoyl-CoA => trans-Tetradec-2-enoyl-CoA. Tetradecanoyl-CoA + FAD <=> trans-Tetradec-2-enoyl-CoA + FADH2 (R03990, EC 1.3.8.7). Catalysed by acyl-CoA dehydrogenase: LZK98_12700, LZK98_12740.
6) trans-Tetradec-2-enoyl-CoA <=> (S)-3-Hydroxytetradecanoyl-CoA. (S)-3-Hydroxytetradecanoyl-CoA <=> trans-Tetradec-2-enoyl-CoA + H2O (R04740, EC 4.2.1.17). Catalysed by enoyl-CoA hydratase: LZK98_18360.
7) (S)-3-Hydroxytetradecanoyl-CoA <=> 3-Oxotetradecanoyl-CoA. (S)-3-Hydroxytetradecanoyl-CoA + NAD+ <=> 3-Oxotetradecanoyl-CoA + NADH (R04739, EC 1.1.1.35). Catalysed by 3-hydroxyacyl-CoA dehydrogenase: LZK98_12690.
8) 3-Oxotetradecanoyl-CoA <=> Lauroyl-CoA + Acetyl-CoA. Reaction R03858. No gene is listed for this step.
9) Lauroyl-CoA => 2-trans-Dodecenoyl-CoA. Lauroyl-CoA + FAD <=> 2-trans-Dodecenoyl-CoA + FADH2 (R03857, EC 1.3.8.7). Catalysed by acyl-CoA dehydrogenase: LZK98_12700, LZK98_12740.
10) 2-trans-Dodecenoyl-CoA <=> (S)-3-Hydroxydodecanoyl-CoA. (S)-3-Hydroxydodecanoyl-CoA <=> 2-trans-Dodecenoyl-CoA + H2O (R04170, EC 4.2.1.17). Catalysed by enoyl-CoA hydratase: LZK98_18360.
11) (S)-3-Hydroxydodecanoyl-CoA <=> 3-Oxododecanoyl-CoA. (S)-3-Hydroxydodecanoyl-CoA + NAD+ <=> 3-Oxododecanoyl-CoA + NADH + H+ (R04741, EC 1.1.1.35). Catalysed by 3-hydroxyacyl-CoA dehydrogenase: LZK98_12690.
12) 3-Oxododecanoyl-CoA <=> Decanoyl-CoA + Acetyl-CoA. Reaction R04742. No gene is listed for this step.
13) Decanoyl-CoA => trans-Dec-2-enoyl-CoA. Decanoyl-CoA + FAD <=> trans-Dec-2-enoyl-CoA + FADH2 (R04754, EC 1.3.8.7). Catalysed by acyl-CoA dehydrogenase: LZK98_12700, LZK98_12740.
14) trans-Dec-2-enoyl-CoA <=> (S)-Hydroxydecanoyl-CoA. (S)-Hydroxydecanoyl-CoA <=> trans-Dec-2-enoyl-CoA + H2O (R04744, EC 4.2.1.17). Catalysed by enoyl-CoA hydratase: LZK98_18360.
15) (S)-Hydroxydecanoyl-CoA <=> 3-Oxodecanoyl-CoA. (S)-Hydroxydecanoyl-CoA + NAD+ <=> 3-Oxodecanoyl-CoA + NADH + H+ (R04743, EC 1.1.1.35). Catalysed by 3-hydroxyacyl-CoA dehydrogenase: LZK98_12690.
16) 3-Oxodecanoyl-CoA <=> Octanoyl-CoA + Acetyl-CoA. Reaction R03778. No gene is listed for this step.
17) Octanoyl-CoA => trans-Oct-2-enoyl-CoA. Octanoyl-CoA + FAD <=> trans-Oct-2-enoyl-CoA + FADH2 (R03777, EC 1.3.8.7). Catalysed by acyl-CoA dehydrogenase: LZK98_12700, LZK98_12740.
18) trans-Oct-2-enoyl-CoA <=> (S)-3-Hydroxyoctanoyl-CoA. (S)-3-Hydroxyoctanoyl-CoA <=> trans-Oct-2-enoyl-CoA + H2O (R04746, EC 4.2.1.17). Catalysed by enoyl-CoA hydratase: LZK98_18360.
19) (S)-3-Hydroxyoctanoyl-CoA <=> 3-Oxooctanoyl-CoA. (S)-3-Hydroxyoctanoyl-CoA + NAD+ <=> 3-Oxooctanoyl-CoA + NADH + H+ (R04745, EC 1.1.1.35). Catalysed by 3-hydroxyacyl-CoA dehydrogenase: LZK98_12690.
20) 3-Oxooctanoyl-CoA <=> Hexanoyl-CoA + Acetyl-CoA. Reaction R04747. No gene is listed for this step.
21) Hexanoyl-CoA => trans-Hex-2-enoyl-CoA. Hexanoyl-CoA + FAD <=> trans-Hex-2-enoyl-CoA + FADH2 (R04751, EC 1.3.8.7). Catalysed by acyl-CoA dehydrogenase: LZK98_12700, LZK98_12740.
22) trans-Hex-2-enoyl-CoA <=> (S)-Hydroxyhexanoyl-CoA. (S)-Hydroxyhexanoyl-CoA <=> trans-Hex-2-enoyl-CoA + H2O (R04749, EC 4.2.1.17). Catalysed by enoyl-CoA hydratase: LZK98_18360.
23) (S)-Hydroxyhexanoyl-CoA <=> 3-Oxohexanoyl-CoA. (S)-Hydroxyhexanoyl-CoA + NAD+ <=> 3-Oxohexanoyl-CoA + NADH + H+ (R04748, EC 1.1.1.35). Catalysed by 3-hydroxyacyl-CoA dehydrogenase: LZK98_12690.
24) 3-Oxohexanoyl-CoA <=> Butanoyl-CoA + Acetyl-CoA. Acetyl-CoA + Butanoyl-CoA <=> CoA + 3-Oxohexanoyl-CoA (R01177, EC 2.3.1.9). Catalysed by acetyl-CoA C-acetyltransferase: LZK98_07085, LZK98_08035, LZK98_14560.
25) Butanoyl-CoA => Crotonoyl-CoA. Butanoyl-CoA + FAD <=> FADH2 + Crotonoyl-CoA (R01175, EC 1.3.8.7). Catalysed by acyl-CoA dehydrogenase: LZK98_12700, LZK98_12740.
26) Crotonoyl-CoA <=> (S)-3-Hydroxybutanoyl-CoA. (S)-3-Hydroxybutanoyl-CoA <=> Crotonoyl-CoA + H2O (R03026, EC 4.2.1.17). Catalysed by enoyl-CoA hydratase: LZK98_18360.
27) (S)-3-Hydroxybutanoyl-CoA <=> Acetoacetyl-CoA. (S)-3-Hydroxybutanoyl-CoA + NAD+ <=> Acetoacetyl-CoA + NADH + H+ (R01975, EC 1.1.1.35). Catalysed by 3-hydroxyacyl-CoA dehydrogenase: LZK98_12690.
28) Acetoacetyl-CoA <=> Acetyl-CoA. 2 Acetyl-CoA <=> CoA + Acetoacetyl-CoA (R00238, EC 2.3.1.9). Catalysed by acetyl-CoA C-acetyltransferase: LZK98_07085, LZK98_08035, LZK98_14560.

Further reactions
- Hexadecanoic acid <=> Palmitoyl-CoA. ATP + Hexadecanoic acid + CoA <=> AMP + Palmitoyl-CoA + Diphosphate (R01280, EC 6.2.1.3). Catalysed by long-chain-fatty-acid---CoA ligase: LZK98_16805, LZK98_19320.
- Glutaryl-CoA => Crotonoyl-CoA. Glutaryl-CoA + FAD <=> FADH2 + Crotonoyl-CoA + CO2 (R02487, EC 1.3.8.6). Catalysed by glutaryl-CoA dehydrogenase: LZK98_01550, LZK98_02810.
- Primary alcohol <=> Aldehyde. Primary alcohol + NAD+ <=> Aldehyde + NADH + H+ (R00623, EC 1.1.1.1). Catalysed by S-(hydroxymethyl)glutathione dehydrogenase / alcohol dehydrogenase: LZK98_03850, LZK98_12735; alcohol dehydrogenase, propanol-preferring: LZK98_05120.
- Aldehyde <=> Fatty acid. Aldehyde + NAD+ + H2O <=> Fatty acid + NADH + H+ (R00631, EC 1.2.1.3). Catalysed by aldehyde dehydrogenase (NAD+): LZK98_07900.
- Oxidized rubredoxin => Reduced rubredoxin. 2 Reduced rubredoxin + NAD+ + H+ <=> 2 Oxidized rubredoxin + NADH (R02000, EC 1.18.1.3). Catalysed by 3-phenylpropionate/trans-cinnamate dioxygenase ferredoxin reductase component: LZK98_07840.

The pathway described above: Fatty acid degradation - Sphingomonas cannabina
KEGG pathway scab00071
Class: Metabolism > Lipid metabolism

Modules complete in this genome
- beta-Oxidation, acyl-CoA synthesis (M00086)
- beta-Oxidation (M00087)
